Aromatic amino acid biosynthesis in Methanobrevibacter ruminantium M1

Genome GCF_000024185.1 (Euryarchaeota); 16 of 23 orthologous groups present.

- AroD, 3-dehydroquinate dehydratase (COG0710; EC 4.2.1.10): MRU_RS05480 (WP_012955890.1, 230 aa)
  3-dehydroquinate = 3-dehydroshikimate + H2O
- AroE, Shikimate 5-dehydrogenase (COG0169; EC 1.1.1.25): MRU_RS06225 (WP_012956043.1, 298 aa)
  shikimate + NADP(+) = 3-dehydroshikimate + NADPH + H(+)
- AroK2, Archaeal shikimate kinase (COG1685; EC 2.7.1.71): MRU_RS08380 (WP_048812487.1, 302 aa)
  shikimate + ATP = 3-phosphoshikimate + ADP + H(+)
- AroA, 5-enolpyruvylshikimate-3-phosphate synthase (COG0128; EC 2.5.1.19): MRU_RS07900 (WP_012956376.1, 455 aa)
  3-phosphoshikimate + phosphoenolpyruvate = 5-O-(1-carboxyvinyl)-3-phosphoshikimate + phosphate
- AroC, Chorismate synthase (COG0082; EC 4.2.3.5): MRU_RS07795 (WP_012956360.1, 366 aa)
  5-O-(1-carboxyvinyl)-3-phosphoshikimate = chorismate + phosphate
- PheA, Chorismate mutase (COG1605; EC 5.4.99.5): MRU_RS08370 (WP_012956472.1, 107 aa)
  chorismate = prephenate
- PheA2, Prephenate dehydratase (COG0077; EC 4.2.1.51): MRU_RS09975 (WP_012956790.1, 275 aa)
  prephenate + H(+) = 3-phenylpyruvate + CO2 + H2O
- TyrA, Prephenate dehydrogenase (COG0287; EC 1.3.1.12): MRU_RS02375 (WP_012955270.1, 435 aa), MRU_RS09890 (WP_012956773.1, 440 aa)
  prephenate + NAD(+) = 3-(4-hydroxyphenyl)pyruvate + CO2 + NADH
- TrpE, Anthranilate/para-aminobenzoate synthases component I (COG0147): MRU_RS01045 (WP_012955016.1, 551 aa)
- PabA, Anthranilate/para-aminobenzoate synthase component II (glutamine amidotransferase) (COG0512): MRU_RS01050 (WP_012955017.1, 208 aa)
- TrpD, Anthranilate phosphoribosyltransferase glycosyltransferase domain (COG0547; EC 2.4.2.18): MRU_RS01055 (WP_012955018.1, 335 aa)
  N-(5-phospho-beta-D-ribosyl)anthranilate + diphosphate = 5-phospho-alpha-D-ribose 1-diphosphate + anthranilate
- TrpF, Phosphoribosylanthranilate isomerase (COG0135; EC 5.3.1.24): MRU_RS01065 (WP_012955020.1, 217 aa)
  N-(5-phospho-beta-D-ribosyl)anthranilate = 1-(2-carboxyphenylamino)-1-deoxy-D-ribulose 5-phosphate
- TrpC, Indole-3-glycerol phosphate synthase (COG0134; EC 4.1.1.48): MRU_RS01060 (WP_012955019.1, 258 aa)
  1-(2-carboxyphenylamino)-1-deoxy-D-ribulose 5-phosphate + H(+) = (1S,2R)-1-C-(indol-3-yl)glycerol 3-phosphate + CO2 + H2O
- TrpA, Tryptophan synthase alpha chain (COG0159; EC 4.2.1.20): MRU_RS01075 (WP_012955022.1, 260 aa)
  (1S,2R)-1-C-(indol-3-yl)glycerol 3-phosphate + L-serine = D-glyceraldehyde 3-phosphate + L-tryptophan + H2O
- TrpB, Tryptophan synthase beta chain (COG0133; EC 4.2.1.20): MRU_RS01070 (WP_012955021.1, 394 aa)
  (1S,2R)-1-C-(indol-3-yl)glycerol 3-phosphate + L-serine = D-glyceraldehyde 3-phosphate + L-tryptophan + H2O
- TrpB2, Predicted alternative tryptophan synthase beta-subunit (paralog of TrpB) (COG1350; EC 4.2.1.20): MRU_RS10850 (WP_012956957.1, 433 aa)
  (1S,2R)-1-C-(indol-3-yl)glycerol 3-phosphate + L-serine = D-glyceraldehyde 3-phosphate + L-tryptophan + H2O
Not found in this genome: AroGA (COG2876), AroG1 (COG0722), AroG2 (COG3200), AroB (COG0337), AroQ (COG0757), AroK (COG0703), AroH (COG4401)
